Organism: Plautia stali symbiont, genome GCA_000180175.2 (Gammaproteobacteria); 4 of 10 orthologous groups of one pathway present.

- AceF, Pyruvate/2-oxoglutarate dehydrogenase complex, dihydrolipoamide acyltransferase (E2) component (COG0508; EC 2.3.1.12): E05_02350 (BAN95001.1, 630 aa), E05_08200 (BAN95586.1, 374 aa)
  N(6)-[(R)-dihydrolipoyl]-L-lysyl-[protein] + acetyl-CoA = N(6)-[(R)-S(8)-acetyldihydrolipoyl]-L-lysyl-[protein] + CoA
- PflD, Pyruvate-formate lyase (COG1882; EC 2.3.1.54): E05_10490 (BAN95815.1, 80 aa), E05_10500 (BAN95816.1, 590 aa)
  formate + acetyl-CoA = pyruvate + CoA
- AceE, Pyruvate dehydrogenase complex, dehydrogenase (E1) component (COG2609; EC 1.2.4.1): E05_02340 (BAN95000.1, 888 aa)
  N(6)-[(R)-lipoyl]-L-lysyl-[protein] + pyruvate + H(+) = N(6)-[(R)-S(8)-acetyldihydrolipoyl]-L-lysyl-[protein] + CO2
- PDC1, TPP-dependent 2-oxoacid decarboxylase, includes indolepyruvate decarboxylase (COG3961; EC 4.1.1.1): E05_18610 (BAN96627.1, 397 aa)
  a 2-oxocarboxylate + H(+) = an aldehyde + CO2
Not found in this genome: AcoB (COG0022), PorA (COG0674), PorB (COG1013), PorG (COG1014), AcoA (COG1071), PorD (COG1144)

Pathway or system: Pyruvate oxidation.
